Organism: Brassica rapa ssp. Pekinensis
Source: ChinesecabbageCyc enzyme list, placed on PMN pathways by enzyme name (computationally predicted pathway/genome database)

Reaction steps:
1. spermidine + NAD+ => (E)-(4-aminobutylidene)(3-aminopropyl)amine + NADH + H+
   enzyme: deoxyhypusine synthase, encoded by BRAA10G028730.3.5C, BRAA02G001880.3.5C
2. (E)-(4-aminobutylidene)(3-aminopropyl)amine + a [deoxyhypusine synthase]-L-lysine => a [deoxyhypusine synthase]-N-(4-aminobutylidene)-lysine + propane-1,3-diamine
   enzyme: deoxyhypusine synthase, encoded by BRAA10G028730.3.5C, BRAA02G001880.3.5C
3. a [deoxyhypusine synthase]-N-(4-aminobutylidene)-lysine + an [eIF5A-precursor]-lysine => an [eIF5A-precursor]-N-(4-aminobutylidene)-lysine + a [deoxyhypusine synthase]-L-lysine + H+
   enzyme: deoxyhypusine synthase, encoded by BRAA10G028730.3.5C, BRAA02G001880.3.5C
4. an [eIF5A-precursor]-N-(4-aminobutylidene)-lysine + NADH + H+ => an [eIF5A-precursor]-deoxyhypusine + NAD+
   enzyme: deoxyhypusine synthase, encoded by BRAA10G028730.3.5C, BRAA02G001880.3.5C
5. an [eIF5A-precursor]-deoxyhypusine + dioxygen + a reduced two electron carrier => an [eIF5A]-hypusine + H2O + an oxidized electron carrier (EC 1.14.99.29)
   enzyme: deoxyhypusine hydroxylase, encoded by BRAA09G050580.3.5C, BRAA07G024090.3.5C

Genes (4): BRAA10G028730.3.5C, BRAA02G001880.3.5C, BRAA09G050580.3.5C, BRAA07G024090.3.5C

Pathway name: hypusine biosynthesis

Identifier: PWY-5905
Pathway class: Modification of Amino Acid Within Proteins
Evidence in the reference record: computational

Summary (from the reference record of this pathway):
The eucaryotic translation initiation factor 5A (elF-5A) present in all eucaryotic cells undergo post translational modification to become activate, which then participates in the initiation of protein synthesis. The elF-5A modification involves the addition of a butylamine residue derived from spermidine to a highly conserved lysine in the elF-5A [PMID 11278418]. This results in the formation of an unusual amino acid called hypusine and yields the activated elF-5A. The biosynthesis of hypusine occurs exclusively in this protein by two enzymatic steps, the first being deoxyhypusine synthase and the second being deoxyhypusine hydroxylase [PMID 10542236]. The biosynthesis of hypusine involves two enzymatic steps, the first of these enzymes have been isolated and characterized from several plants and homologue's for the second have been identified in Arabidopsis and Oryza genome sequence, though their isolation has not been done yet. In tomato, the finding that there is an increase in the abundance of DHS mRNA as well as elf5A mRNA senescing flowers and fruits as well as environmentally stressed leaves indicates that this enzyme plays a role in programmed cell death [PMID 11278418]. The antisense suppression of deoxyhypusine synthase in tomato dealys fruit softening and alters growth and development [PMID 15951486]. The biosynthesis of hypusine is found in eukaryotes and the DHS and DOHH enzymes are highly conserved indicating that the fundamental cellular function of elF5A is maintained in mammalian cell proliferation. The strict substrate specificity for hypusine modification provides a window for drug targeting of the enzymes involved in biosynthesis particularly in aberrant cell proliferation [PMID 17476569].
